Thiamine diphosphate biosynthesis in Caballeronia humi

Class: Cofactor biosynthesis. Proteins placed by automatic annotation (unreviewed entries).

Sub-pathway: 4-methyl-5-(2-phosphoethyl)-thiazole from 5-(2-hydroxyethyl)-4-methylthiazole
Step 1 of 1: hydroxyethylthiazole kinase (EC 2.7.1.50). Genes: thiM (AWB65_04483, A0A158IAB3)
  5-(2-hydroxyethyl)-4-methylthiazole + ATP = 4-methyl-5-(2-phosphooxyethyl)-thiazole + ADP + H(+) [RHEA:24212]

Sub-pathway: thiamine phosphate from 4-amino-2-methyl-5-diphosphomethylpyrimidine and 4-methyl-5-(2-phosphoethyl)-thiazole
Step 1 of 1: thiamine phosphate synthase (EC 2.5.1.3). Genes: thiE (AWB65_04484, A0A158IAU7)
  2-[(2R,5Z)-2-carboxy-4-methylthiazol-5(2H)-ylidene]ethyl phosphate + 4-amino-2-methyl-5-(diphosphooxymethyl)pyrimidine + 2 H(+) = thiamine phosphate + CO2 + diphosphate [RHEA:47844]
  4-methyl-5-(2-phosphooxyethyl)-thiazole + 4-amino-2-methyl-5-(diphosphooxymethyl)pyrimidine + H(+) = thiamine phosphate + diphosphate [RHEA:22328]
  2-(2-carboxy-4-methylthiazol-5-yl)ethyl phosphate + 4-amino-2-methyl-5-(diphosphooxymethyl)pyrimidine + 2 H(+) = thiamine phosphate + CO2 + diphosphate [RHEA:47848]

Sub-pathway: thiamine diphosphate from thiamine phosphate
Step 1 of 1: thiamine-phosphate kinase (EC 2.7.4.16). Genes: thiL (AWB65_03061, A0A158H931)
  thiamine phosphate + ATP = thiamine diphosphate + ADP [RHEA:15913]

Not placed at a step:
Member: phosphomethylpyrimidine synthase (EC 4.1.99.17). Genes: thiC (AWB65_02673, A0A158GYH5)
  5-amino-1-(5-phospho-beta-D-ribosyl)imidazole + S-adenosyl-L-methionine = 4-amino-2-methyl-5-(phosphooxymethyl)pyrimidine + CO + 5'-deoxyadenosine + formate + L-methionine + 3 H(+) [RHEA:24840]
Member: thiazole synthase (EC 2.8.1.10). Genes: thiG (AWB65_03652, A0A158HRP5)
  [ThiS sulfur-carrier protein]-C-terminal-Gly-aminoethanethioate + 2-iminoacetate + 1-deoxy-D-xylulose 5-phosphate = [ThiS sulfur-carrier protein]-C-terminal Gly-Gly + 2-[(2R,5Z)-2-carboxy-4-methylthiazol-5(2H)-ylidene]ethyl phosphate + 2 H2O + H(+) [RHEA:26297]
Other members. Genes: AWB65_04485 (A0A158IBX6), AWB65_05294 (A0A158IRK6)
